Chromatin organisation > histone chaperone activities > CAF1 histone chaperone complex > component CAF1a/FAS1
Chenopodium quinoa, MapMan bin assignment (MapMan store resource 546)

Identifier: 12.2.1.1
Parent bin: Chromatin organisation > histone chaperone activities > CAF1 histone chaperone complex

Genes assigned to this bin (2):
- aur62000270-ra
- aur62006618-ra
